Phosphatidylethanolamine biosynthesis in Pomatorhinus ruficollis

Class: Phospholipid metabolism. Proteins placed by automatic annotation (unreviewed entries).

Other members. Genes: Pisd (PORRUF_R05637, A0A7L4IPC8), Pcyt2 (PORRUF_R08774, A0A7L4J6W2)
